Organism: Streptococcus ferus. Proteins placed by automatic annotation (unreviewed entries).

Sub-pathway: (S)-dihydroorotate from bicarbonate
Step 1 of 3: carbamoyl-phosphate synthase (glutamine-hydrolyzing) (EC 6.3.5.5); glutaminase (EC 3.5.1.2). Genes: pyrA (NCTC12278_01103, A0A2X3W9L1)
  hydrogencarbonate + L-glutamine + 2 ATP + H2O = carbamoyl phosphate + L-glutamate + 2 ADP + phosphate + 2 H(+) [RHEA:18633]
  L-glutamine + H2O = L-glutamate + NH4(+) [RHEA:15889]
Step 1 of 3: carbamoyl-phosphate synthase (glutamine-hydrolyzing) (EC 6.3.5.5); carbamoyl-phosphate synthase (ammonia) (EC 6.3.4.16). Genes: carB (NCTC12278_01095, A0A2X3VS25)
  hydrogencarbonate + L-glutamine + 2 ATP + H2O = carbamoyl phosphate + L-glutamate + 2 ADP + phosphate + 2 H(+) [RHEA:18633]
  hydrogencarbonate + NH4(+) + 2 ATP = carbamoyl phosphate + 2 ADP + phosphate + 2 H(+) [RHEA:18029]
Step 2 of 3: aspartate carbamoyltransferase (EC 2.1.3.2). Genes: pyrB (NCTC12278_01104, A0A2X3VGH2)
  carbamoyl phosphate + L-aspartate = N-carbamoyl-L-aspartate + phosphate + H(+) [RHEA:20013]
Step 3 of 3: dihydroorotase (EC 3.5.2.3). Genes: pyrC (NCTC12278_00822, A0A2X3VLA3)
  (S)-dihydroorotate + H2O = N-carbamoyl-L-aspartate + H(+) [RHEA:24296]

Sub-pathway: orotate from (S)-dihydroorotate (NAD(+) route)
Step 1 of 1: dihydroorotate dehydrogenase (NAD(+)) (EC 1.3.1.14). Genes: pyrDB (NCTC12278_00813, A0A2X3VL90)
  (S)-dihydroorotate + NAD(+) = orotate + NADH + H(+) [RHEA:13513]
  (S)-dihydroorotate + A = orotate + AH2 [RHEA:18073]

Sub-pathway: UMP from orotate
Step 1 of 2: orotate phosphoribosyltransferase (EC 2.4.2.10). Genes: pyrE (NCTC12278_00816, A0A2X3XYC0)
  orotidine 5'-phosphate + diphosphate = orotate + 5-phospho-alpha-D-ribose 1-diphosphate [RHEA:10380]
Step 2 of 2: orotidine-5'-phosphate decarboxylase (EC 4.1.1.23). Genes: pyrF (NCTC12278_00814, A0A2X3VYG7)
  orotidine 5'-phosphate + H(+) = UMP + CO2 [RHEA:11596]

Not placed at a step:
Member: dihydroorotate oxidase (fumarate) (EC 1.3.98.1). Genes: pyrD (NCTC12278_00551, A0A2X3W2D8)
  (S)-dihydroorotate + fumarate = orotate + succinate [RHEA:30059]
  (S)-dihydroorotate + A = orotate + AH2 [RHEA:18073]
Other members. Genes: pyrK (NCTC12278_00812, A0A2X3W795)

Pathway: UMP biosynthesis via de novo pathway (pyrimidine metabolism) in Streptococcus ferus.
